Teichoic acid biosynthesis in Caldicellulosiruptor hydrothermalis 108

Class: Cell wall biogenesis. Proteins placed by automatic annotation (unreviewed entries).

Member: N-acetylglucosaminyldiphosphoundecaprenol N-acetyl-beta-D-mannosaminyltransferase (EC 2.4.1.187). Genes: Calhy_0693 (E4QDL4)
  UDP-N-acetyl-alpha-D-mannosamine + N-acetyl-alpha-D-glucosaminyl-di-trans,octa-cis-undecaprenyl diphosphate = N-acetyl-beta-D-mannosaminyl-(1->4)-N-acetyl-alpha-D-glucosaminyl di-trans,octa-cis-undecaprenyl diphosphate + UDP + H(+) [RHEA:16053]
